A KEGG organism pathway
Organism: Streptomyces flavusporus (Prokaryotes > Bacteria > Actinomycetota > Streptomyces)
Genes are placed on KEGG's reference pathway by orthology. The organism may not use every step.
Only part of this genome's gene assignments is listed here.

## Reactions
- L-Glutamate => gamma-L-Glutamyl-L-cysteine. ATP + L-Glutamate + L-Cysteine <=> ADP + Orthophosphate + gamma-L-Glutamyl-L-cysteine (R00894, EC 6.3.2.2). Catalysed by glutamate---cysteine ligase: egtA (ACKTSN_04920).
- Cys-Gly => Glycine + L-Cysteine. Cys-Gly + H2O <=> L-Cysteine + Glycine (R00899, EC 3.4.11.2). Catalysed by aminopeptidase N: pepN (ACKTSN_30740), pepN (ACKTSN_30820), pepN (ACKTSN_34440).
- R-S-Cysteinylglycine => S-Substituted L-cysteine + Glycine. R-S-Cysteinylglycine + H2O <=> S-Substituted L-cysteine + Glycine (R04951, EC 3.4.11.2). Catalysed by aminopeptidase N: pepN.
- NADP+ => NADPH. 6-Phospho-D-gluconate + NADP+ <=> D-Ribulose 5-phosphate + CO2 + NADPH + H+ (R01528, EC 1.1.1.44). Catalysed by 6-phosphogluconate dehydrogenase: gndA (ACKTSN_05285), gnd (ACKTSN_07235), gnd (ACKTSN_23535).
- NADP+ => NADPH. beta-D-Glucose 6-phosphate + NADP+ <=> D-Glucono-1,5-lactone 6-phosphate + NADPH + H+ (R02736, EC 1.1.1.363, 1.1.1.49). Catalysed by glucose-6-phosphate 1-dehydrogenase: zwf (ACKTSN_07220), zwf (ACKTSN_35045).

The pathway described above: Glutathione metabolism - Streptomyces flavusporus
KEGG pathway sflu00480
Class: Metabolism > Metabolism of other amino acids
